# Protein biosynthesis > ribosome biogenesis > large ribosomal subunit (LSU) > LSU proteome > component RPP2

Organism: Solanum tuberosum
Source: MapMan bin assignment (PLAZA 5.0)

Genes assigned to this bin (5):
- LOC102580255 (60S acidic ribosomal protein P2-like)
- LOC102588127 (60S acidic ribosomal protein P2-like)
- LOC102599598 (60S acidic ribosomal protein P2-2)
- LOC102577788 (uncharacterized LOC102577788)
- LOC102593057 (60S acidic ribosomal protein P2-like)

Identifier: 17.1.2.1.47
Parent bin: Protein biosynthesis > ribosome biogenesis > large ribosomal subunit (LSU) > LSU proteome
